A KEGG organism pathway
Organism: Streptomyces pristinaespiralis (Prokaryotes > Bacteria > Actinomycetota > Streptomyces)
Genes are placed on KEGG's reference pathway by orthology. The organism may not use every step.

## Reaction sequence 1
Step 1: D-Glucose 1-phosphate => dTDP-glucose. dTTP + D-Glucose 1-phosphate <=> Diphosphate + dTDP-glucose (R02328, EC 2.7.7.24). Catalysed by glucose-1-phosphate thymidylyltransferase: SPRI_0258, SPRI_4930, SPRI_7095.
Step 2: dTDP-glucose => dTDP-4-oxo-6-deoxy-D-glucose. dTDP-glucose <=> dTDP-4-oxo-6-deoxy-D-glucose + H2O (R06513, EC 4.2.1.46). Catalysed by dTDP-glucose 4,6-dehydratase: SPRI_0257, SPRI_1891, SPRI_4931, SPRI_7096.
Step 3: dTDP-4-oxo-6-deoxy-D-glucose <=> dTDP-4-dehydro-beta-L-rhamnose (R06514, EC 5.1.3.13). Catalysed by dTDP-4-dehydrorhamnose 3,5-epimerase: SPRI_2018, SPRI_4934.
Step 4: dTDP-4-dehydro-beta-L-rhamnose => dTDP-L-rhamnose. dTDP-L-rhamnose + NADP+ <=> dTDP-4-dehydro-beta-L-rhamnose + NADPH + H+ (R02777, EC 1.1.1.133). Catalysed by dTDP-4-dehydrorhamnose reductase: SPRI_4932.

## Reaction sequence 2 (genes listed for only part of it)
Step 1: dTDP-4-oxo-6-deoxy-D-glucose => dTDP-3,4-dioxo-2,6-dideoxy-D-glucose. dTDP-4-oxo-6-deoxy-D-glucose <=> dTDP-3,4-dioxo-2,6-dideoxy-D-glucose + H2O (R05518, EC 4.2.1.159). Catalysed by dTDP-4-dehydro-6-deoxy-alpha-D-glucopyranose 2,3-dehydratase: SPRI_0250, SPRI_7103.
Step 2: dTDP-3,4-dioxo-2,6-dideoxy-D-glucose => dTDP-4-oxo-2,6-dideoxy-D-allose. Reaction R11051. No gene is listed for this step.
Step 3: dTDP-4-oxo-2,6-dideoxy-D-allose => dTDP-3-methyl-4-oxo-2,6-dideoxy-D-glucose. S-Adenosyl-L-methionine + dTDP-4-oxo-2,6-dideoxy-D-allose <=> S-Adenosyl-L-homocysteine + dTDP-3-methyl-4-oxo-2,6-dideoxy-D-glucose (R08933, EC 2.1.1.-). Catalysed by NDP-4-keto-2,6-dideoxyhexose 3-C-methyltransferase: SPRI_0239.
Step 4: dTDP-3-methyl-4-oxo-2,6-dideoxy-D-glucose <=> dTDP-3-methyl-4-oxo-2,6-dideoxy-L-allose (R08934, EC 5.1.3.-). Catalysed by 5-epimerase: SPRI_0240, SPRI_7113.
Step 5: dTDP-3-methyl-4-oxo-2,6-dideoxy-L-allose => dTDP-L-mycarose. Reaction R06436. No gene is listed for this step.

## Further reactions
* dTDP-4-oxo-2,6-dideoxy-D-allose <=> dTDP-4-oxo-2,6-dideoxy-L-mannose (R06433, EC 5.1.3.-). Catalysed by 5-epimerase: SPRI_0240, SPRI_7113.
* dTDP-3,4-dioxo-2,6-dideoxy-D-glucose => dTDP-4-oxo-2,6-dideoxy-D-glucose. dTDP-3,4-dioxo-2,6-dideoxy-D-glucose + NADPH + H+ <=> dTDP-4-oxo-2,6-dideoxy-D-glucose + NADP+ (R05526, EC 1.1.1.384). Catalysed by dTDP-3,4-didehydro-2,6-dideoxy-alpha-D-glucose 3-reductase: SPRI_0254, SPRI_7099.
* dTDP-3-N,N-dimethylamino-2,3,6-trideoxy-4-keto-D-glucose <=> dTDP-3-N,N-dimethylamino-4-oxo-2,3,6-trideoxy-L-allose (R11046, EC 5.1.3.-). Catalysed by 5-epimerase: SPRI_0240, SPRI_7113.
* dTDP-6-deoxy-beta-L-talose <=> dTDP-L-rhamnose (R10279, EC 5.1.3.25). Catalysed by dTDP-L-rhamnose 4-epimerase: SPRI_1090.

This pathway is Polyketide sugar unit biosynthesis - Streptomyces pristinaespiralis.
KEGG pathway spri00523
Class: Metabolism > Metabolism of terpenoids and polyketides

## Modules complete in this genome
* dTDP-L-Rha biosynthesis, Glc-1P => dTDP-L-Rha (M00793)
